EMBL GEMs Salegentibacter flavus DSM 17794: Lipopolysaccharide Biosynthesis / Recycling
Organism: Salegentibacter flavus DSM 17794
53 reactions and 22 genes.
The model file names no subsystems; reactions are grouped by the subsystem or pathway that their identifiers have in BiGG, VMH, KEGG or MetaCyc, so a group may be only a fragment of its pathway.

1. 3-deoxy -D-manno-octulosonic -acid 8-phosphate synthase (KDOPS), EC 2.5.1.55
   D-Arabinose 5-phosphate + H2O + Phosphoenolpyruvate -> 3-Deoxy-D-manno-octulosonate 8-phosphate + Phosphate  (cytosol)
   Genes: WP_093410634.1

2. 3-deoxy-manno-octulosonate-8-phosphatase (KDOPP), EC 3.1.3.45
   H2O + 3-Deoxy-D-manno-octulosonate 8-phosphate -> 3-Deoxy-D-manno-2-octulosonate + Phosphate  (cytosol)
   Genes: WP_093411496.1

3. 3-deoxy-manno-octulosonate cytidylyltransferase (KDOCT2), EC 2.7.7.38
   CTP + 3-Deoxy-D-manno-2-octulosonate -> CMP-3-deoxy-D-manno-octulosonate + Diphosphate  (cytosol)
   Genes: WP_093406363.1

4. 3-deoxy-D-manno-octulosonic acid transferase (MOAT), EC 2.4.99.12
   CMP-3-deoxy-D-manno-octulosonate + 2,3,2'3'-Tetrakis(beta-hydroxymyristoyl)-D-glucosaminyl-1,6-beta-D-glucosamine 1,4'-bisphosphate -> CMP + H+ + KDO-lipid IV(A)  (cytosol)
   Genes: WP_093406759.1

5. 3-deoxy-D-manno-octulosonic acid transferase (MOAT2), EC 2.4.99.13
   CMP-3-deoxy-D-manno-octulosonate + KDO-lipid IV(A) -> CMP + H+ + KDO(2)-lipid IV(A)  (cytosol)
   Genes: WP_093406759.1

6. Endotoxin Synthesis (lauroyl transferase) (EDTXS1), EC 2.3.1.241
   Dodecanoyl-ACP (n-C12:0ACP) + KDO(2)-lipid IV(A) -> Acyl carrier protein + KDO(2)-lipid IV(A) with laurate  (cytosol)
   Genes: WP_093408395.1

7. UDP-N-acetylglucosamine acyltransferase (UAGAAT), EC 2.3.1.129
   (R)-3-Hydroxytetradecanoyl-[acyl-carrier protein] + UDP-N-acetyl-D-glucosamine <-> Acyl carrier protein + UDP-3-O-(3-hydroxytetradecanoyl)-N-acetylglucosamine  (cytosol)
   Genes: WP_093411031.1 or (WP_013069791.1 and WP_093411031.1)

8. UDP-2-N-acetylglucose-2,3-diamine acyltransferase (UAGAATN)
   (R)-3-Hydroxytetradecanoyl-[acyl-carrier protein] + UDP-2-N-acetylglucose-2,3-diamine <-> Acyl carrier protein + H+ + UDP-3-N-(3-hydroxytetradecanoyl)-2-N-acetylglucosediamine  (cytosol)
   Genes: WP_093411031.1

9. UDP-3-N-2-N-acetylglucosediamine deacetylase (UHGADAN)
   H2O + UDP-3-N-(3-hydroxytetradecanoyl)-2-N-acetylglucosediamine -> Acetate + UDP-3-N-(3-hydroxytetradecanoyl)-glucose-2,3-diamine  (cytosol)

10. UDP-3-N-(3-hydroxymyristoyl)glucosediamine 2-N-acyltransferase (U23GAATN)
   (R)-3-Hydroxytetradecanoyl-[acyl-carrier protein] + UDP-3-N-(3-hydroxytetradecanoyl)-glucose-2,3-diamine -> Acyl carrier protein + H+ + UDP-2,3-bis(3-hydroxytetradecanoyl)glucosediamine  (cytosol)
   Genes: WP_093411029.1

11. Lipid A disaccaride synthase (glucosediaminyl) (LPADSSN)
   2,3-Bis(3-hydroxytetradecanoyl)-beta-D-glucosediamine 1-phosphate + UDP-2,3-bis(3-hydroxytetradecanoyl)glucosediamine -> H+ + UDP + Lipid A Disaccharide (glucosediaminyl)  (cytosol)
   Genes: WP_093408714.1

12. Tetraacyldisaccharide 4'kinase (glucosediaminyl) (TDSKN)
   ATP + Lipid A Disaccharide (glucosediaminyl) -> ADP + H+ + 2,3,2'3'-Tetrakis(beta-hydroxymyristoyl)-D-glucosaminyl-1,6-beta-D-glucosediaminyl 1,4'-bisphosphate  (cytosol)
   Genes: WP_093405105.1

13. 3-deoxy-D-manno-octulosonic acid transferase (glucosediaminyl) (MOATN)
   CMP-3-deoxy-D-manno-octulosonate + 2,3,2'3'-Tetrakis(beta-hydroxymyristoyl)-D-glucosaminyl-1,6-beta-D-glucosediaminyl 1,4'-bisphosphate -> CMP + H+ + KDO-lipid IV(A) (glucosediaminyl)  (cytosol)
   Genes: WP_093406759.1

14. 3-deoxy-D-manno-octulosonic acid transferase (glucosediaminyl) (MOAT2N)
   CMP-3-deoxy-D-manno-octulosonate + KDO-lipid IV(A) (glucosediaminyl) -> CMP + H+ + KDO(2)-lipid IV(A) (glucosediaminyl)  (cytosol)
   Genes: WP_093406759.1

15. Endotoxin Synthesis (lauroyl transferase) (glucosediaminyl) (EDTXS1N)
   Dodecanoyl-ACP (n-C12:0ACP) + KDO(2)-lipid IV(A) (glucosediaminyl) -> Acyl carrier protein + KDO(2)-lipid IV(A) with laurate (glucosediaminyl)  (cytosol)

16. Endotoxin Synthesis (myristoyl transferase) (glucosediaminyl) (EDTXS2N)
   Myristoyl-ACP (n-C14:0ACP) + KDO(2)-lipid IV(A) with laurate (glucosediaminyl) -> Acyl carrier protein + KDO(2)-lipid (A) (glucosediaminyl)  (cytosol)

17. Heptosyltransferase I (LPS core synthesis) (glucosediaminyl) (HEPT1N)
   ADP-L-glycero-D-manno-heptose + KDO(2)-lipid (A) (glucosediaminyl) -> ADP + H+ + Heptosyl-kdo2-lipidA (glucosediaminyl)  (cytosol)

18. Heptosyltransferase II (LPS core synthesis) (glucosediaminyl) (HEPT2N)
   ADP-L-glycero-D-manno-heptose + Heptosyl-kdo2-lipidA (glucosediaminyl) -> ADP + H+ + Heptosyl-heptosyl-kdo2-lipidA (glucosediaminyl)  (cytosol)
   Genes: WP_093408299.1

19. Glucosyltransferase (LPS core synthesis) (glucosediamine) (glucosyl-(1->4Hep1)-heptosyl-(1->3)-heptosyl-(1->5)-kdo2-lipidA) (GLCTR4N)
   UDPglucose + Heptosyl-heptosyl-kdo2-lipidA (glucosediaminyl) -> H+ + UDP + Glucosyl-heptosyl-heptosyl-kdo2-lipidA (glucosediamine)  (cytosol)
   Genes: WP_093410167.1

20. Heptosyltransferase (LPS core synthesis) (glucosediamine) (heptosyl-(1->3Hep2)-glucosyl-(1->4Hep1)-heptosyl-(1->3)-heptosyl-(1->5)-kdo2-lipidA) (HEPT5N)
   ADP-L-glycero-D-manno-heptose + Glucosyl-heptosyl-heptosyl-kdo2-lipidA (glucosediamine) -> ADP + H+ + Heptosyl-glucosyl-heptosyl-heptosyl-kdo2-lipidA (glucosediamine)  (cytosol)

21. Geobacter metallireucens modelified lipid A transport via ABC system (periplasm) (GM2LIPAabcpp)
   ATP [cytosol] + H2O [cytosol] + Heptosyl-glucosyl-heptosyl-heptosyl-kdo2-lipidA (glucosediamine) [cytosol] -> ADP [cytosol] + H+ [cytosol] + Phosphate [cytosol] + Heptosyl-glucosyl-heptosyl-heptosyl-kdo2-lipidA (glucosediamine) [periplasm]
   Genes: WP_093406272.1

22. 4-amino-4-deoxy-L-arabinotransferase (LPS lipid A modification, periplasmic face of membrane)) (LA4NTGM2pp)
   Undecaprenyl phosphate-4-amino-4-deoxy-L-arabinose + Heptosyl-glucosyl-heptosyl-heptosyl-kdo2-lipidA (glucosediamine) -> Undecaprenyl phosphate + 4-Amino-4-deoxy-L-arabinose modified core oligosaccharide lipid A (G. metallireducens, variant 2)  (periplasm)

23. G. metallireducens core lipid A transport via ABC system (periplasm to extracellular) (GM2LIPAabctex)
   ATP [cytosol] + H2O [cytosol] + 4-Amino-4-deoxy-L-arabinose modified core oligosaccharide lipid A (G. metallireducens, variant 2) [periplasm] -> ADP [cytosol] + H+ [cytosol] + Phosphate [cytosol] + 4-Amino-4-deoxy-L-arabinose modified core oligosaccharide lipid A (G. metallireducens, variant 2) [extracellular space]

24. Undecaprenyl phosphate transport (cytoplasm to periplasm) (UDCPPtppi)
   Undecaprenyl phosphate [periplasm] -> Undecaprenyl phosphate [cytosol]

25. Galactosyltransferase LPS O antigen biosynthesis (OGLT)
   Undecaprenyl phosphate + UDPgalactose -> UMP + Undecaprenyl-diphosphate-galactose  (cytosol)

26. Rhamnosyl transferase LPS O antigen biosynthesis (ORLT)
   DTDP-L-rhamnose + Undecaprenyl-diphosphate-galactose -> DTDP + H+ + Undecaprenyl-diphosphate-galactose-rhamnose  (cytosol)

27. Mannosyl transferase LPS O antigen biosynthesis (OMLT)
   GDP-D-mannose + Undecaprenyl-diphosphate-galactose-rhamnose -> GDP + H+ + Undecaprenyl-diphosphate-galactose-rhamnose-mannose  (cytosol)

28. Abequosyl transferase LPS O antigen biosynthesis (OALT)
   Undecaprenyl-diphosphate-galactose-rhamnose-mannose + CDP-abequose -> CDP + H+ + Undecaprenyl diphosphate galactose-rhamnose-mannose-abequose  (cytosol)

29. UDP-N-2,N-3-di-(3-hydroxyacyl)glucosediamine pyrophosphatase (USHDN)
   H2O + UDP-2,3-bis(3-hydroxytetradecanoyl)glucosediamine -> 2 H+ + UMP + 2,3-Bis(3-hydroxytetradecanoyl)-beta-D-glucosediamine 1-phosphate  (cytosol)
   Genes: WP_093409337.1

30. UDP-3-O-acetylglucosamine deacetylase (UHGADA), EC 3.5.1.108
   H2O + UDP-3-O-(3-hydroxytetradecanoyl)-N-acetylglucosamine -> Acetate + UDP-3-O-(3-hydroxytetradecanoyl)-D-glucosamine  (cytosol)
   Genes: WP_093411065.1

31. UDP-3-O-(3-hydroxymyristoyl)glucosamine acyltransferase (U23GAAT), EC 2.3.1.191
   (R)-3-Hydroxytetradecanoyl-[acyl-carrier protein] + UDP-3-O-(3-hydroxytetradecanoyl)-D-glucosamine -> Acyl carrier protein + H+ + UDP-2,3-bis(3-hydroxytetradecanoyl)glucosamine  (cytosol)
   Genes: WP_093411029.1

32. Lipid A disaccaride synthase (LPADSS), EC 2.4.1.182
   2,3-Bis(3-hydroxytetradecanoyl)-beta-D-glucosaminyl 1-phosphate + UDP-2,3-bis(3-hydroxytetradecanoyl)glucosamine -> H+ + Lipid A Disaccharide + UDP  (cytosol)
   Genes: WP_093408714.1

33. Tetraacyldisaccharide 4'kinase (TDSK), EC 2.7.1.130
   ATP + Lipid A Disaccharide -> ADP + H+ + 2,3,2'3'-Tetrakis(beta-hydroxymyristoyl)-D-glucosaminyl-1,6-beta-D-glucosamine 1,4'-bisphosphate  (cytosol)
   Genes: WP_093405105.1

34. UDP-sugar hydrolase (USHD), EC 3.6.1.54
   H2O + UDP-2,3-bis(3-hydroxytetradecanoyl)glucosamine -> 2 H+ + 2,3-Bis(3-hydroxytetradecanoyl)-beta-D-glucosaminyl 1-phosphate + UMP  (cytosol)
   Genes: WP_093409337.1

35. Endotoxin Synthesis (myristoyl transferase) (EDTXS2), EC 2.3.1.243
   KDO(2)-lipid IV(A) with laurate + Myristoyl-ACP (n-C14:0ACP) -> Acyl carrier protein + KDO(2)-lipid (A)  (cytosol)

36. Lipid A transport via ABC system (periplasm) (LIPAabcpp)
   ATP [cytosol] + H2O [cytosol] + KDO(2)-lipid (A) [cytosol] -> ADP [cytosol] + H+ [cytosol] + Phosphate [cytosol] + KDO(2)-lipid (A) [periplasm]
   Genes: WP_093406272.1 or WP_093406475.1

37. Phosphoethanolamine transferase (c-C16:1) (PETNT161pp)
   KDO(2)-lipid (A) + Phosphatidylethanolamine (dihexadec-9enoyl, n-C16:1) -> 1,2-Diacyl-sn-glycerol (dihexadec-9-enoyl, n-C16:1) + Phosphoethanolamine KDO(2)-lipid (A)  (periplasm)
   Genes: WP_093405500.1

38. Phosphoethanolamine lipid A transport via vector (periplasm to extracellular) (ENLIPAtex)
   Phosphoethanolamine KDO(2)-lipid (A) [periplasm] -> Phosphoethanolamine KDO(2)-lipid (A) [extracellular space]

39. Phosphoethanolamine transferase (c-C16:1) (PETNT181pp)
   KDO(2)-lipid (A) + Phosphatidylethanolamine (dioctadec-11-enoyl, n-C18:1) -> 1,2-Diacyl-sn-glycerol (dioctadec-11-enoyl, n-C18:1) + Phosphoethanolamine KDO(2)-lipid (A)  (periplasm)
   Genes: WP_093405500.1

40. Endotoxin Synthesis (palmitoleoyl ACP) (EDTXS3)
   Cis-hexadec-9-enoyl-[acyl-carrier protein] (n-C16:1) + KDO(2)-lipid IV(A) -> Acyl carrier protein + KDO(2)-lipid IV(A) with palmitoleoyl  (cytosol)
   Genes: WP_093408395.1

41. Endotoxin Synthesis (myristoyl transferase) (EDTXS4)
   KDO(2)-lipid IV(A) with palmitoleoyl + Myristoyl-ACP (n-C14:0ACP) -> Acyl carrier protein + Cold adapted KDO(2)-lipid (A)  (cytosol)

42. Lipid (cold) A transport via ABC system (periplasm) (LIPACabcpp)
   ATP [cytosol] + H2O [cytosol] + Cold adapted KDO(2)-lipid (A) [cytosol] -> ADP [cytosol] + H+ [cytosol] + Phosphate [cytosol] + Cold adapted KDO(2)-lipid (A) [periplasm]
   Genes: WP_093406475.1

43. Cold lipid A transport via vector (periplasm to extracellular) (CLIPAtex)
   Cold adapted KDO(2)-lipid (A) [periplasm] -> Cold adapted KDO(2)-lipid (A) [extracellular space]

44. Sedoheptulose 7-phosphate isomerase (S7PI), EC 5.3.1.28
   Sedoheptulose 7-phosphate -> D-Glycero-D-manno-heptose 7-phosphate  (cytosol)

45. D-glycero-D-manno-heptose 7-phosphate kinase (GMHEPK)
   ATP + D-Glycero-D-manno-heptose 7-phosphate -> ADP + D-Glycero-D-manno-heptose 1,7-bisphosphate + H+  (cytosol)
   Genes: WP_093407977.1

46. D-glycero-D-manno-heptose 1,7-bisphosphate phosphatase (GMHEPPA)
   D-Glycero-D-manno-heptose 1,7-bisphosphate + H2O -> D-Glycero-D-manno-heptose 1-phosphate + Phosphate  (cytosol)

47. D-glycero-D-manno-hepose 1-phosphate adenyltransferase (GMHEPAT), EC 2.7.7.70
   ATP + D-Glycero-D-manno-heptose 1-phosphate + H+ -> ADP-D-glycero-D-manno-heptose + Diphosphate  (cytosol)
   Genes: WP_093407977.1

48. ADP-D-glycero-D-manno-heptose epimerase (AGMHE), EC 5.1.3.20
   ADP-D-glycero-D-manno-heptose -> ADP-L-glycero-D-manno-heptose  (cytosol)

49. UDP-N-acetylglucosamine 3-dehydrogenase, NAD-dependent (UACGAMDH)
   NAD+ + UDP-N-acetyl-D-glucosamine <-> H+ + NADH + UDP-2-acetamido-2-deoxy-alpha-D-ribo-hexopyranos-3-ulose  (cytosol)
   Genes: WP_093405894.1

50. UDP-2-acetamido-2-deoxy-alpha-D-ribo-hexopyranos-3-ulose 3-aminotransferase (UACGAMOAT)
   L-Glutamate + UDP-2-acetamido-2-deoxy-alpha-D-ribo-hexopyranos-3-ulose <-> 2-Oxoglutarate + UDP-2-N-acetylglucose-2,3-diamine  (cytosol)
   Genes: WP_093406838.1

51. UDP-4''-ketopentose:UDP-4-amino-4-deoxy-L-arabinose aminotransferase (UDPKAAT), EC 2.6.1.87
   L-Glutamate + UDP-4-keto-pyranose <-> 2-Oxoglutarate + Uridine 5''-diphospho-{beta}-4-deoxy-4-amino-L-arabinose  (cytosol)
   Genes: WP_093409897.1 or WP_093409952.1

52. UDP-glucuronate C-4'' decarboxylase (UDPGDC), EC 1.1.1.305
   NAD+ + UDP-D-glucuronate -> CO2 + NADH + UDP-4-keto-pyranose  (cytosol)

53. Transport (cytoplasm to periplasm) (ULA4Ntppi)
   Undecaprenyl phosphate-4-amino-4-deoxy-L-arabinose [cytosol] -> Undecaprenyl phosphate-4-amino-4-deoxy-L-arabinose [periplasm]

Genes: WP_093408395.1, WP_093410167.1, WP_093406272.1, WP_093407977.1, WP_093408299.1, WP_093406363.1, WP_093411496.1, WP_093410634.1, WP_093406475.1, WP_093408714.1, WP_093406759.1, WP_093405500.1, WP_093405105.1, WP_093411029.1, WP_093405894.1, WP_093406838.1, WP_093411031.1, WP_013069791.1, WP_093409897.1, WP_093409952.1, WP_093411065.1, WP_093409337.1